Pathway: Streptomycin biosynthesis - Labilibaculum antarcticum
KEGG pathway mbas00521
Organism: Labilibaculum antarcticum (Prokaryotes > Bacteria > Bacteroidota > Labilibaculum)
Derived from the reference map by orthology, which does not show that the pathway is active here.
Class: Metabolism > Biosynthesis of other secondary metabolites

## dTDP-L-Rha biosynthesis, Glc-1P => dTDP-L-Rha (module M00793, complete in this genome)
(1) D-Glucose 1-phosphate => dTDP-glucose. dTTP + D-Glucose 1-phosphate <=> Diphosphate + dTDP-glucose (R02328, EC 2.7.7.24). Catalysed by glucose-1-phosphate thymidylyltransferase: ALGA_0231, ALGA_1790, ALGA_3055.
(2) dTDP-glucose => dTDP-4-oxo-6-deoxy-D-glucose. dTDP-glucose <=> dTDP-4-oxo-6-deoxy-D-glucose + H2O (R06513, EC 4.2.1.46). Catalysed by dTDP-glucose 4,6-dehydratase: ALGA_0227, ALGA_1942.
(3) dTDP-4-oxo-6-deoxy-D-glucose <=> dTDP-4-dehydro-beta-L-rhamnose (R06514, EC 5.1.3.13). Catalysed by dTDP-4-dehydrorhamnose 3,5-epimerase: ALGA_0229, ALGA_3054.
(4) dTDP-4-dehydro-beta-L-rhamnose => dTDP-L-rhamnose. dTDP-L-rhamnose + NADP+ <=> dTDP-4-dehydro-beta-L-rhamnose + NADPH + H+ (R02777, EC 1.1.1.133). Catalysed by dTDP-4-dehydrorhamnose reductase: ALGA_0228, ALGA_0244, ALGA_3053.

## Further reactions
  D-Glucose 1-phosphate <=> D-Glucose 6-phosphate (R08639, EC 5.4.2.2). Catalysed by phosphoglucomutase: ALGA_3052.
  1D-myo-Inositol 3-phosphate => myo-Inositol. 1D-myo-Inositol 3-phosphate + H2O <=> myo-Inositol + Orthophosphate (R01187, EC 3.1.3.25). Catalysed by myo-inositol-1(or 4)-monophosphatase: ALGA_0992.
  D-Glucose => D-Glucose 6-phosphate. ATP + D-Glucose <=> ADP + D-Glucose 6-phosphate (R00299, EC 2.7.1.2). Catalysed by glucokinase: ALGA_0460, ALGA_0563, ALGA_1601, ALGA_1795, ALGA_2990, ALGA_4420.

## Modules complete in this genome
  dTDP-L-Rha biosynthesis, Glc-1P => dTDP-L-Rha (M00793)
